Organism: Agromyces tardus. Proteins placed by automatic annotation (unreviewed entries).

Sub-pathway: 1,4-dihydroxy-2-naphthoate from chorismate
Step 2 of 7: 2-succinyl-5-enolpyruvyl-6-hydroxy-3-cyclohexene-1-carboxylic-acid synthase (EC 2.2.1.9). Genes: menD (EDM22_05160, A0A3M8AIW4)
  isochorismate + 2-oxoglutarate + H(+) = 5-enolpyruvoyl-6-hydroxy-2-succinyl-cyclohex-3-ene-1-carboxylate + CO2 [RHEA:25593]
Step 4 of 7: o-succinylbenzoate synthase (EC 4.2.1.113). Genes: menC (EDM22_05210, A0A3M8AIS1)
  (1R,6R)-6-hydroxy-2-succinyl-cyclohexa-2,4-diene-1-carboxylate = 2-succinylbenzoate + H2O [RHEA:10196]
Step 6 of 7: 1,4-dihydroxy-2-naphthoyl-CoA synthase (EC 4.1.3.36). Genes: menB (EDM22_05195, A0A3M8AIT2)
  2-succinylbenzoyl-CoA + H(+) = 1,4-dihydroxy-2-naphthoyl-CoA + H2O [RHEA:26562]

Not placed at a step:
Other members. Genes: menC (EDM22_15465, A0A3M8A3Z4)

Pathway: 1,4-dihydroxy-2-naphthoate biosynthesis (quinol/quinone metabolism) in Agromyces tardus.
